# Coenzyme metabolism > S-adenosyl methionine (SAM) cycle > S-adenosyl homocysteine hydrolase

Organism: Lolium perenne
Source: MapMan bin assignment (PLAZA 5.0)

Genes assigned to this bin (2):
- V3.Lp_chr6_0G742
- V3.Lp_chr6_0G754

Identifier: 7.3.2
Parent bin: Coenzyme metabolism > S-adenosyl methionine (SAM) cycle
